Vitamin digestion and absorption - Macrotis lagotis (bilby)
KEGG pathway mlao04977
Organism: Macrotis lagotis (bilby) (Eukaryotes > Animals > Mammals > other Metatheria)
The steps and any description are KEGG's general ones. This genome's genes are matched to them by orthology.
Only part of this genome's gene assignments is listed here.
Class: Organismal Systems > Digestive system

Interactions and regulation (reference wiring, genes placed by orthology)
- Cyanocobalamin/Methylcobalamin/Cobamide coenzyme binds CUBN.
- Cyanocobalamin/Methylcobalamin/Cobamide coenzyme binds MMACHC.
- TCN2 binds Cyanocobalamin/Methylcobalamin/Cobamide coenzyme.
- Retinol binds RBP2.

Genes
- LRAT (141517762): phosphatidylcholine-retinol O-acyltransferase [K00678; EC 2.3.1.135]
- BTD (141494505): biotinidase [K01435; EC 3.5.1.12]
- ABCC1 (141495304): ATP-binding cassette, subfamily C (CFTR/MRP), member 1 [K05665; EC 7.6.2.3]
- ABCD4 (141522358): ATP-binding cassette, subfamily D (ALD), member 4 [K05678; EC 7.6.2.8]
- AWAT2 (141500845): diacylglycerol O-acyltransferase 2-like protein 4 [K11156; EC 2.3.1.75, 2.3.1.76]
- SCARB1 (141501447): scavenger receptor class B, member 1 [K13885]
- 141519970: pancreatic triacylglycerol lipase [K14073; EC 3.1.1.3]
- SLC5A6 (141504693): solute carrier family 5 (sodium-dependent multivitamin transporter), member 6 [K14386]
- 141508452: glutamate carboxypeptidase II (folate hydrolase 1) [K14592; EC 3.4.17.21]
- SLC19A1 (141489163): solute carrier family 19 (folate transporter), member 1 [K14609]
- SLC19A2 (141512764): solute carrier family 19 (thiamine transporter), member 2/3 [K14610]
- 141492907: solute carrier family 23 (nucleobase transporter), member 1 [K14611]
- SLC23A1 (141506285): solute carrier family 23 (nucleobase transporter), member 1 [K14611]
- SLC46A1 (141488730): MFS transporter, PCFT/HCP family, solute carrier family 46 (folate transporter), member 1 [K14613]
- CUBN (141492548): cubilin [K14616]
- LMBRD1 (141523803): LMBR1 domain-containing protein 1 [K14617]
- MMACHC (141512543): cyanocobalamin reductase (cyanide-eliminating) / alkylcobalamin dealkylase [K14618; EC 1.16.1.6, 2.5.1.151]
- TCN2 (141501917): transcobalamin-2 [K14619]
- 141505715: riboflavin transporter 2 [K14620]
- PLB1 (141504663): phospholipase B1, membrane-associated [K14621; EC 3.1.1.4, 3.1.1.5]
- RBP2 (141521671): retinol binding protein 2 [K14622]
